L-serine biosynthesis in Oxalobacter formigenes OXCC13

Class: Amino-acid biosynthesis. Proteins placed by automatic annotation (unreviewed entries).

Sub-pathway: L-serine from 3-phospho-D-glycerate
Step 2 of 3: phosphoserine transaminase (EC 2.6.1.52). Genes: serC (OFBG_00076, C3XD39)
  O-phospho-L-serine + 2-oxoglutarate = 3-phosphooxypyruvate + L-glutamate [RHEA:14329]
  4-(phosphooxy)-L-threonine + 2-oxoglutarate = (R)-3-hydroxy-2-oxo-4-phosphooxybutanoate + L-glutamate [RHEA:16573]
